A KEGG organism pathway
Organism: Acidiferrobacter sp. SPIII_3 (Prokaryotes > Bacteria > other Gammaproteobacteria > Acidiferrobacter)
Derived from the reference map by orthology, which does not show that the pathway is active here.

Genes:
C4901_15760: RNA polymerase sigma factor RpoD [K03086]
C4901_02990: RNA polymerase factor sigma-54 [K03092]

This pathway is Flagellar assembly - Acidiferrobacter sp. SPIII_3.
KEGG pathway acii02040
Class: Cellular Processes > Cell motility
